# Nucleotide excision repair - Euwallacea fornicatus (polyphagous shot-hole borer)
KEGG pathway efor03420
Organism: Euwallacea fornicatus (polyphagous shot-hole borer) (Eukaryotes > Animals > Insects > Coleoptera)
The steps and any description are KEGG's general ones. This genome's genes are matched to them by orthology.
Only part of this genome's gene assignments is listed here.
Class: Genetic Information Processing > Replication and repair

Nucleotide excision repair (NER) is a mechanism to recognize and repair bulky DNA damage caused by compounds, environmental carcinogens, and exposure to UV-light. In humans hereditary defects in the NER pathway are linked to at least three diseases: xeroderma pigmentosum (XP), Cockayne syndrome (CS), and trichothiodystrophy (TTD). The repair of damaged DNA involves at least 30 polypeptides within two different sub-pathways of NER known as transcription-coupled repair (TCR-NER) and global genome repair (GGR-NER). TCR refers to the expedited repair of lesions located in the actively transcribed strand of genes by RNA polymerase II (RNAP II). In GGR-NER the first step of damage recognition involves XPC-hHR23B complex together with XPE complex (in prokaryotes, uvrAB complex). The following steps of GGR-NER and TCR-NER are similar.

Genes:
Cdk7 (136344645): cyclin-dependent kinase 7 [K02202; EC 2.7.11.22, 2.7.11.23]
DNApol-epsilon255 (136343983): DNA polymerase epsilon subunit 1 [K02324; EC 2.7.7.7]
DNApol-epsilon58 (136346773): DNA polymerase epsilon subunit 2 [K02325; EC 2.7.7.7]
Chrac-14 (136344340): DNA polymerase epsilon subunit 3 [K02326; EC 2.7.7.7]
PolD1 (136343673): DNA polymerase delta subunit 1 [K02327; EC 2.7.7.7]
PolD2 (136340309): DNA polymerase delta subunit 2 [K02328]
RpII215 (136339695): DNA-directed RNA polymerase II subunit RPB1 [K03006; EC 2.7.7.6]
Polr2L (136341292): DNA-directed RNA polymerases I, II, and III subunit RPABC5 [K03007]
Rpb11 (136342917): DNA-directed RNA polymerase II subunit RPB11 [K03008]
Rpb12 (136347620): DNA-directed RNA polymerases I, II, and III subunit RPABC4 [K03009]
RpII140 (136342668): DNA-directed RNA polymerase II subunit RPB2 [K03010; EC 2.7.7.6]
RpII33 (136350923): DNA-directed RNA polymerase II subunit RPB3 [K03011]
Rpb5 (136341756): DNA-directed RNA polymerases I, II, and III subunit RPABC1 [K03013]
RpII18 (136346611): DNA-directed RNA polymerases I, II, and III subunit RPABC2 [K03014]
Rpb7 (136347892): DNA-directed RNA polymerase II subunit RPB7 [K03015]
Rpb8 (136341900): DNA-directed RNA polymerases I, II, and III subunit RPABC3 [K03016]
RpII15 (136342722): DNA-directed RNA polymerase II subunit RPB9 [K03017]
Tfb1 (136347936): transcription initiation factor TFIIH subunit 1 [K03141]
Ssl1 (136343095): transcription initiation factor TFIIH subunit 2 [K03142]
Tfb4 (136347513): transcription initiation factor TFIIH subunit 3 [K03143]
mrn (136346759): transcription initiation factor TFIIH subunit 4 [K03144]
136345689: DNA polymerase delta subunit 3 [K03504]
PolE4 (136340848): DNA polymerase epsilon subunit 4 [K03506; EC 2.7.7.7]
Roc1a (136343080): E3 ubiquitin-protein ligase RBX1 [K03868; EC 2.3.2.32]
PCNA (136346509): proliferating cell nuclear antigen [K04802]
CycH (136345156): cyclin H [K06634]
RpA-70 (136342739): replication factor A1 [K07466]
Cul4 (136350730): cullin 4 [K10609]
pic (136349852): DNA damage-binding protein 1 [K10610]
RPA2 (136341712): replication factor A2 [K10739]
DNAlig1 (136349343): DNA ligase 1 [K10747; EC 6.5.1.1, 6.5.1.6, 6.5.1.7]
Gnf1 (136347886): replication factor C subunit 1 [K10754]
136340399: replication factor C subunit 2/4 [K10755]
RfC4 (136345019): replication factor C subunit 2/4 [K10755]
RfC38 (136341964): replication factor C subunit 3/5 [K10756]
RfC3 (136346824): replication factor C subunit 3/5 [K10756]
Xpc (136345001): xeroderma pigmentosum group C-complementing protein [K10838]
136342388: UV excision repair protein RAD23 [K10839]
136346326: DNA excision repair protein ERCC-6 [K10841]
Mat1 (136341033): CDK-activating kinase assembly factor MAT1 [K10842]
hay (136349305): DNA excision repair protein ERCC-3 [K10843; EC 5.6.2.4]
Xpd (136348297): DNA excision repair protein ERCC-2 [K10844; EC 5.6.2.3]
Tfb5 (136340385): TFIIH basal transcription factor complex TTD-A subunit [K10845]
mus201 (136342095): DNA excision repair protein ERCC-5 [K10846]
Xpac (136350402): DNA-repair protein complementing XP-A cells [K10847]
mei-9 (136341072): DNA excision repair protein ERCC-4 [K10848; EC 3.1.-.-]
Ercc1 (136349188): DNA excision repair protein ERCC-1 [K10849]
